Organism: Streptomyces scabiei 87.22. Proteins placed by automatic annotation (unreviewed entries).

Other members. Genes: crtB-1 (SCAB_5441, C9YUH0), hopD (SCAB_12991, C9Z829)

Pathway: phytoene biosynthesis (carotenoid biosynthesis) in Streptomyces scabiei 87.22.
